Photosynthesis > photorespiration > glycerate:glycolate transporter
Avicennia marina, MapMan bin assignment (PLAZA 5.0)

Identifier: 1.3.8
Parent bin: Photosynthesis > photorespiration

Genes assigned to this bin (1):
- MSTRG.11896
